# Protein export - Corynebacterium vitaeruminis
KEGG pathway cvt03060
Organism: Corynebacterium vitaeruminis (Prokaryotes > Bacteria > Actinomycetota > Corynebacterium)
Projected from a reference pathway through KEGG orthologs, so not all of it need apply to this organism.
Class: Genetic Information Processing > Folding, sorting and degradation

The protein export is the active transport of proteins from the cytoplasm to the exterior of the cell, or to the periplasmic compartment in Gram-negative bacteria. The sec dependent pathway is the general protein export system that transports newly synthesized proteins into or across the cell membrane. The translocation channel is formed from a conserved trimeric membrane protein complex, called the Sec61/SecY complex. The twin-arginine translocation (Tat) pathway is another protein transport system that transports folded proteins in bacteria, archaea, and chloroplasts. Many Tat systems comprise three functionally different membrane proteins, TatA, TatB, and TatC, but TatA and TatE seem to have overlapping functions, with TatA having by far the more important role.

## Genes
* secY (B843_02415): preprotein translocase subunit SecY [K03076]
* secE (B843_02055): preprotein translocase subunit SecE [K03073]
* secG (B843_07400): preprotein translocase subunit SecG [K03075]
* secD (B843_07745): preprotein translocase subunit SecD [K03072]
* secF (B843_07740): preprotein translocase subunit SecF [K03074]
* B843_07750: preprotein translocase subunit YajC-like protein [K03210]
* B843_12970: inner membrane protein translocase component YidC [K03217]
* B843_12450: inner membrane protein translocase component YidC [K03217]
* B843_03105: preprotein translocase subunit SecA [K03070; EC 7.4.2.8]
* B843_06820: preprotein translocase subunit SecA [K03070; EC 7.4.2.8]
* B843_08565: signal recognition particle protein [K03106; EC 3.6.5.4]
* B843_08585: cell division protein FtsY [K03110]
* tatA (B843_07025): twin arginine translocase protein A [K03116]
* B843_05400: Sec-independent protein translocase [K03117]
* B843_07020: Sec-independent protein translocase protein [K03118]
* B843_08460: signal peptidase I [K03100; EC 3.4.21.89]
* B843_08870: lipoprotein signal peptidase [K03101; EC 3.4.23.36]
